# Fatty acid degradation - Synechocystis sp. PCC 6803
KEGG pathway syz00071
Organism: Synechocystis sp. PCC 6803 (Prokaryotes > Bacteria > Cyanobacteriota > Synechocystis)
The steps and any description are KEGG's general ones. This genome's genes are matched to them by orthology.
Class: Metabolism > Lipid metabolism

[Reactions]
  3-Oxohexanoyl-CoA <=> Butanoyl-CoA + Acetyl-CoA. Acetyl-CoA + Butanoyl-CoA <=> CoA + 3-Oxohexanoyl-CoA (R01177, EC 2.3.1.9). Catalysed by acetyl-CoA C-acetyltransferase: thl (MYO_113180).
  Acetoacetyl-CoA <=> Acetyl-CoA. 2 Acetyl-CoA <=> CoA + Acetoacetyl-CoA (R00238, EC 2.3.1.9). Catalysed by acetyl-CoA C-acetyltransferase: thl.
  Hexadecanoic acid <=> Palmitoyl-CoA. ATP + Hexadecanoic acid + CoA <=> AMP + Palmitoyl-CoA + Diphosphate (R01280, EC 6.2.1.3). Catalysed by long-chain-fatty-acid---CoA ligase: MYO_14540.
  Primary alcohol <=> Aldehyde. Primary alcohol + NAD+ <=> Aldehyde + NADH + H+ (R00623, EC 1.1.1.1). Catalysed by S-(hydroxymethyl)glutathione dehydrogenase / alcohol dehydrogenase: MYO_15950.
  Aldehyde <=> Fatty acid. Aldehyde + NAD+ + H2O <=> Fatty acid + NADH + H+ (R00631, EC 1.2.1.3). Catalysed by aldehyde dehydrogenase (NAD+): MYO_126270.

[Modules complete in this genome]
  beta-Oxidation, acyl-CoA synthesis (M00086)
